Ubiquinone and other terpenoid-quinone biosynthesis - Micrococcus terreus
KEGG pathway mteu00130
Organism: Micrococcus terreus (Prokaryotes > Bacteria > Actinomycetota > Micrococcus)
The steps and any description are KEGG's general ones. This genome's genes are matched to them by orthology.
Class: Metabolism > Metabolism of cofactors and vitamins

[Menaquinone biosynthesis, chorismate (+ polyprenyl-PP) => menaquinol (module M00116, partly present)]
1) Chorismate <=> Isochorismate (R01717, EC 5.4.4.2). Catalysed by isochorismate synthase: R3I42_07905.
2) Isochorismate => 2-Succinyl-5-enolpyruvyl-6-hydroxy-3-cyclohexene-1-carboxylate. Isochorismate + 2-Oxoglutarate <=> 2-Succinyl-5-enolpyruvyl-6-hydroxy-3-cyclohexene-1-carboxylate + CO2 (R08165, EC 2.2.1.9). Catalysed by 2-succinyl-5-enolpyruvyl-6-hydroxy-3-cyclohexene-1-carboxylate synthase: R3I42_07910.
3) 2-Succinyl-5-enolpyruvyl-6-hydroxy-3-cyclohexene-1-carboxylate => (1R,6R)-6-Hydroxy-2-succinylcyclohexa-2,4-diene-1-carboxylate. Reaction R08166. No gene is listed for this step.
4) (1R,6R)-6-Hydroxy-2-succinylcyclohexa-2,4-diene-1-carboxylate => 2-Succinylbenzoate. 2-Succinylbenzoate + H2O <=> (1R,6R)-6-Hydroxy-2-succinylcyclohexa-2,4-diene-1-carboxylate (R04031, EC 4.2.1.113). Catalysed by o-succinylbenzoate synthase: R3I42_07920.
5) 2-Succinylbenzoate => 2-Succinylbenzoyl-CoA. ATP + 2-Succinylbenzoate + CoA <=> AMP + Diphosphate + 2-Succinylbenzoyl-CoA (R04030, EC 6.2.1.26). Catalysed by o-succinylbenzoate---CoA ligase: R3I42_08055.
6) 2-Succinylbenzoyl-CoA <=> 1,4-Dihydroxy-2-naphthoyl-CoA. 2-Succinylbenzoyl-CoA <=> 1,4-Dihydroxy-2-naphthoyl-CoA + H2O (R07263, EC 4.1.3.36). Catalysed by naphthoate synthase: R3I42_08040.
7) 1,4-Dihydroxy-2-naphthoyl-CoA => 1,4-Dihydroxy-2-naphthoate. Reaction R07262. No gene is listed for this step.
8) 1,4-Dihydroxy-2-naphthoate + all-trans-Polyprenyl diphosphate => Demethylmenaquinol. all-trans-Polyprenyl diphosphate + 1,4-Dihydroxy-2-naphthoate <=> Demethylmenaquinol + Diphosphate + CO2 (R10757, EC 2.5.1.74). Catalysed by 1,4-dihydroxy-2-naphthoate polyprenyltransferase: R3I42_08065.
9) Demethylmenaquinol => Menaquinol. Reaction R09736. No gene is listed for this step.
